Organism: Parahoeflea olei. Proteins placed by automatic annotation (unreviewed entries).

Sub-pathway: L-threonine from L-aspartate
Step 1 of 5: aspartate kinase (EC 2.7.2.4). Genes: AWJ14_21750 (A0A1C1YXM9)
  L-aspartate + ATP = 4-phospho-L-aspartate + ADP [RHEA:23776]
Step 2 of 5: aspartate-semialdehyde dehydrogenase (EC 1.2.1.11). Genes: asd (AWJ14_14215, A0A1C1YVA4)
  L-aspartate 4-semialdehyde + phosphate + NADP(+) = 4-phospho-L-aspartate + NADPH + H(+) [RHEA:24284]
Step 4 of 5: homoserine kinase (EC 2.7.1.39). Genes: thrB (AWJ14_06470, A0A1C1YQE8)
  L-homoserine + ATP = O-phospho-L-homoserine + ADP + H(+) [RHEA:13985]
Step 5 of 5: threonine synthase (EC 4.2.3.1). Genes: AWJ14_06510 (A0A1C1YQ78)
  O-phospho-L-homoserine + H2O = L-threonine + phosphate [RHEA:10840]

Not placed at a step:
Other members. Genes: AWJ14_20895 (A0A1C1YZ56)

Pathway: L-threonine biosynthesis (amino-acid biosynthesis) in Parahoeflea olei.
